cellulose biosynthesis

Organism: Brassica rapa FPsc
Source: Brapa_FPscCyc table of 20180702 (computationally predicted pathway/genome database)

Reaction steps:
1. UDP-α-D-glucose + cellulose => cellulose + UDP (EC 2.4.1.12; CELLULOSE-SYNTHASE-UDP-FORMING-RXN)
   enzyme: cellulose synthase, encoded by Brara.A00036, Brara.A00038, Brara.A00552, Brara.A01402, Brara.A01403, Brara.B00165, Brara.B00711, Brara.B02142, Brara.B03915, Brara.C00396, Brara.C00769, Brara.D01967, Brara.D01968, Brara.D01969, Brara.E01449, Brara.E01450, Brara.E02981, Brara.F02346, Brara.F03770, Brara.H00025, Brara.H00506, Brara.I00796, Brara.K00426, Brara.K00698, Brara.K00732
   enzyme: cellulose synthase (UDP-forming), encoded by Brara.K01643, Brara.I04464, Brara.I00325, Brara.F03159, Brara.C03203, Brara.C02554, Brara.B03324, Brara.A00614

Genes (33): Brara.A00036, Brara.A00038, Brara.A00552, Brara.A01402, Brara.A01403, Brara.B00165, Brara.B00711, Brara.B02142, Brara.B03915, Brara.C00396, Brara.C00769, Brara.D01967, Brara.D01968, Brara.D01969, Brara.E01449, Brara.E01450, Brara.E02981, Brara.F02346, Brara.F03770, Brara.H00025, Brara.H00506, Brara.I00796, Brara.K00426, Brara.K00698, Brara.K00732, Brara.K01643, Brara.I04464, Brara.I00325, Brara.F03159, Brara.C03203, Brara.C02554, Brara.B03324, Brara.A00614

Identifier: PWY-1001
Pathway class: Primary Cell Wall; Polysaccharide Biosynthesis; Secondary Cell Wall
Evidence in the reference record: experimental

Summary (from the reference record of this pathway):
Cellulose is present universally in the cell walls of plants. It accounts for about 20% (by weight) of the primary cell walls and about 50% of the secondary cell walls. The primary structure of cellulose is a linear array of D-glucose joined by beta (1,4) glycosyl linkage. The biosynthesis of cellulose is catalyzed by the cellulose synthase enzyme complex which is visualized as rosettes located in the plasma membrane. It is proposed that each rosette is composed of six subunits, and each rosette subunit in turn is composed of 6 cellulose synthases. Each individual cellulose synthase catalyzes the formation of one glucan chain which then associates with neighbor chains of the same rosette to form cellulose microfibrils [PMID 12514238]. In Arabidopsis, at least six cellulose synthase genes were shown to be required in cellulose synthesis. CesA1, CesA3, and CesA6 are involved in cellulose biosynthesis in the primary walls. CesA4, CesA7, and CesA8 are involved in cellulose synthesis in the secondary walls. Mutant and mutant complementation analysis indicate that these isoforms of cellulose synthase are not functionally redundant. UDP-glucose channeled from sucrose degradation is the substrate for cellulose synthesis. It was hypothesized that cellulose synthesis needs a primer. Recent work in cotton has shown that sitosterol-beta-glucose can serve as a primer. UDP-glucose can be used to form sterol cellodextrins from sitosterol-beta-glucose, presumably catalyzed by a cellulose synthase [PMID 11778054]. In addition to cellulose synthase, endo-1,4-beta-glucanase is also required in cellulose biosynthesis. It is possibly involved in trimming off defective glucans from the growing microfibrils, or cleaving off the sitosterol-beta-glucose primer from the growing glucan chains [PMID 11351091].
